# Carbapenem biosynthesis - Janibacter sp. YB324
KEGG pathway jay00332
Organism: Janibacter sp. YB324 (Prokaryotes > Bacteria > Actinomycetota > Janibacter)
The steps and any description are KEGG's general ones. This genome's genes are matched to them by orthology.
Only part of this genome's gene assignments is listed here.
Class: Metabolism > Biosynthesis of other secondary metabolites

## Reactions
L-Glutamate => L-Glutamyl 5-phosphate. ATP + L-Glutamate <=> ADP + L-Glutamyl 5-phosphate (R00239, EC 2.7.2.11). Catalysed by glutamate 5-kinase: H7A72_05475.
L-Glutamyl 5-phosphate => L-Glutamate 5-semialdehyde. L-Glutamate 5-semialdehyde + Orthophosphate + NADP+ <=> L-Glutamyl 5-phosphate + NADPH + H+ (R03313, EC 1.2.1.41). Catalysed by glutamate-5-semialdehyde dehydrogenase: H7A72_05485.
